Organism: Homo sapiens

Components:
- SAFB2 (Scaffold attachment factor B2, UniProt Q14151)
- PPHLN1 (Periphilin-1, UniProt Q8NEY8)
- RBMXL1 (RNA binding motif protein, X-linked-like-1, UniProt Q96E39)

hu.MAP: huMAP3_06002.1
Evidence: machine learning method evidence used in automatic assertion (ECO:0008004)

Complex: Predicted complex PPHLN1-RBMXL1-SAFB2
Complex Portal accession: CPX-10758